Butanoate metabolism in Chaetoceros neogracilis
Subsystem of Chaetoceros_gracilis (zimmermann-kogadeeva-group/Practical_Metabolic_modelling), a genome-scale metabolic model of Chaetoceros neogracilis. It holds 4 reactions and 8 genes.
The model file names no subsystems; reactions are grouped by the subsystem or pathway that their identifiers have in BiGG, VMH, KEGG or MetaCyc, so a group may be only a fragment of its pathway.

- 2-Hydroxyglutarate + FAD, oxidized => 2-Oxoglutarate + FADH2, reduced in the cytosol. Hydroxyglutarate dehydrogenase, ferrocytochrome c dependent, encoded by g6644_t1.
- 2-Hydroxyglutarate + NAD+ <=> 2-Oxoglutarate + H+ + NADH in the cytosol. alpha ketoglutarate reductase; NAD dependent, encoded by g2410_t1 or g2411_t1.
- Butanal + H+ + NADH => Butanol + NAD+ in the cytosol. Butanol synthase (EC 1.1.1, 1.1.1.-), encoded by g1270_t1 or g4226_t1 or g5860_t1 or g8756_t1 or g9422_t1.
- Butanal + H+ + NADPH => Butanol + NADP+ in the cytosol. Butanol synthase (NADPH) (EC 1.1.1, 1.1.1.-, 1.1.1.1), encoded by g5860_t1.

Genes: g6644_t1, g2410_t1, g2411_t1, g1270_t1, g4226_t1, g5860_t1, g8756_t1, g9422_t1